MapMan bin: Protein biosynthesis > organelle machinery > plastidial ribosome > large ribosomal subunit proteome > component psRPL15
Species: Marchantia polymorpha
Database: MapMan bin assignment (PLAZA 5.0)
Identifier: 17.7.2.1.13
Parent bin: Protein biosynthesis > organelle machinery > plastidial ribosome > large ribosomal subunit proteome

Genes assigned to this bin (1):
- Mapoly0065s0007
